Pathway: cAMP signaling pathway - Piliocolobus tephrosceles (Ugandan red Colobus)
KEGG pathway pteh04024
Organism: Piliocolobus tephrosceles (Ugandan red Colobus) (Eukaryotes > Animals > Mammals > Primates)
Projected from a reference pathway through KEGG orthologs, so not all of it need apply to this organism.
Class: Environmental Information Processing > Signal transduction

[Interactions and regulation (reference wiring, genes placed by orthology)]
Prostaglandin I2 activates ADRB1 group (ADRB1, ADRB2, DRD1, DRD5, ADORA2A, HTR4, HTR6, PTGER2, ADCYAP1R1, CRHR1, CRHR2, LHCGR, TSHR, MC2R, GLP1R, GPR119, FSHR, NPR1).
ADRB1 group activates GNAS/111555638 [GNAS].
GNAS/111555638 [GNAS] activates ADCY2 group (ADCY2, ADCY3, ADCY4, ADCY5, ADCY6, ADCY7, ADCY8, ADCY9).
ADCY2 group activates 3',5'-Cyclic AMP.
3',5'-Cyclic AMP activates HCN4, CNGA1 group (CNGA1, CNGA2, CNGA3, CNGA4, CNGB3), RAPGEF3/RAPGEF4, PRKACA/PRKACB/PRKACG and POPDC1/POPDC2/POPDC3.
RAPGEF3/RAPGEF4 activates RRAS2 group (RRAS2, 111519962 [RRAS], 113224120 [RRAS], 113224122 [RRAS], 113224127 [RRAS]), MAPK10/MAPK9/MAPK8 and RAP1A/RAP1B/111532119 [RAP1B].
RRAS2 group activates PLD2/PLD1 and PLCE1.
PLCE1 activates Diacylglycerol and D-myo-Inositol 1,4,5-trisphosphate.
PLD2/PLD1 activates Phosphatidate.
RAP1A/RAP1B/111532119 [RAP1B] activates PLCE1, TIAM1, VAV1/VAV2/VAV3, ARAP3, AFDN, PIK3CA group (PIK3CA, PIK3CB, PIK3CD, PIK3R1, PIK3R3, PIK3R2), BRAF and RAF1.
VAV1/VAV2/VAV3 activates RAC1/RAC2/RAC3.
RAC1/RAC2/RAC3 activates PAK1.
TIAM1 activates RAC1/RAC2/RAC3.
ARAP3 inhibits RHOA.
BRAF activates MAP2K1/MAP2K2 by phosphorylation.
MAP2K1/MAP2K2 activates MAPK3/MAPK1 by phosphorylation.
MAPK3/MAPK1 activates CREB1 group (CREB1, CREB3L3, CREB3L2, CREB3, CREB3L4, CREB3L1, CREB5) by phosphorylation.
CREB1 group induces expression of BDNF, FOS and JUN.
RAF1 activates MAP2K1/MAP2K2 by phosphorylation.
PIK3CA group indirectly activates AKT1/AKT3/AKT2.
PRKACA/PRKACB/PRKACG activates SOX9 and ORAI1.
PRKACA/PRKACB/PRKACG inhibits BAD, RHOA, NFATC1, GLI3 and RAF1 by phosphorylation.
PRKACA/PRKACB/PRKACG activates PPP1R1B, the complex of EP300/CREBBP + CREB1 group, the complex of NFKB1/RELA + NFKBIA, PPARA, PLN, RYR2, GRIN1 group (GRIN1, GRIN2A, GRIN2B, GRIN2C, GRIN2D, GRIN3A, GRIN3B), GRIA1 group (GRIA1, GRIA2, GRIA3, GRIA4), CFTR, FXYD1, SLC9A1, ATP2B4 group (ATP2B4, ATP2B3, ATP2B2, ATP2B1), CACNA1C/CACNA1D/CACNA1S, PDE3A group (PDE3A, PDE3B, PDE4A, PDE4B, PDE4D, PDE4C, PDE10A), 111530380 [LIPE] and TNNI3 by phosphorylation.
PPP1R1B inhibits PPP1CA/PPP1CC/PPP1CB.
PPP1CA/PPP1CC/PPP1CB inhibits CREB1 group.
GLI3 induces expression of GLI1, PTCH1 and HHIP.
NFATC1 induces expression of F2R.
PPARA induces expression of ACOX3.
SOX9 induces expression of AMH.
RHOA activates ROCK1/ROCK2.
ROCK1/ROCK2 inhibits PPP1R12A by phosphorylation.
PPP1R12A inhibits MYL9 by dephosphorylation.
FXYD1 binds ATP1A3 group (ATP1A3, ATP1A2, ATP1A1, ATP1B3, ATP1B2, ATP1B4, ATP1B1, FXYD2, 111543869 [ATP1A], 111549303 [ATP1B]).
POPDC1/POPDC2/POPDC3 binds KCNK2.
Oleoylethanolamide activates ADRB1 group.
L-Adrenaline activates ADRB1 group and ADRB2 group (ADRB2, HTR1E, HTR1A, HTR1F, HTR1D, HTR1B, CHRM1, CHRM2, DRD2, GABBR1, GABBR2, ADORA1, EDNRA, NPY1R, SSTR1, SSTR2, SSTR5, HCAR1, HCAR2, FFAR2, SUCNR1, PTGER3, OXTR, GHSR).
ADRB2 group activates GNAI1/GNAI2/GNAI3.
GNAI1/GNAI2/GNAI3 inhibits ADCY2 group.
VIP activates ADRB1 group.
GCG activates ADRB1 group.
GPHA2/GPHB5 activates ADRB1 group.
L-Noradrenaline activates ADRB1 group and ADRB2 group.
CGA/TSHB activates ADRB1 group.
GIP activates ADRB1 group.
NPPA activates ADRB1 group.
CRH activates ADRB1 group.
CGA/FSHB activates ADRB1 group.
ADCYAP1 activates ADRB1 group.
POMC activates ADRB1 group.
CGA activates ADRB1 group.
Serotonin activates ADRB1 group and ADRB2 group.
HCO3- activates ADCY10/111543017 [ADCY10].
ADCY10/111543017 [ADCY10] activates 3',5'-Cyclic AMP.
Calcium cation activates ADCY10/111543017 [ADCY10].
Dopamine activates ADRB1 group and ADRB2 group.
3-Hydroxyoctanoate activates ADRB2 group.
4-Aminobutanoate activates ADRB2 group.
EDN1/EDN2/EDN3 activates ADRB2 group.
(S)-Lactate activates ADRB2 group.
SST activates ADRB2 group.
Adenosine activates ADRB1 group and ADRB2 group.
Acetylcholine activates ADRB2 group.
(R)-3-Hydroxybutanoate activates ADRB2 group.
Succinate activates ADRB2 group.
Prostaglandin E2 activates ADRB1 group and ADRB2 group.
NPY activates ADRB2 group.
GHRL activates ADRB2 group.
Calcium cation activates CALM3 group (CALM3, CALML6, CALM1, CALML4, CALM2, CALML3, CALML5, 111527468 [CALM], 111540495 [CALM], 111549204 [CALM], 111552555 [CALM], 111552915 [CALM], 111553144 [CALM], 111554058 [CALM]).
CALM3 group activates ADCY2 group.
CAMK2G group (CAMK2G, CAMK2D, CAMK2B, CAMK2A, CAMK4) inhibits ADCY2 group.
CAMK2G group inhibits PDE3A group by phosphorylation.
NFKB1/RELA induces expression of AMH.

[Genes]
ACOX3 (111539103): peroxisomal acyl-coenzyme A oxidase 3 isoform X1 [K00232; EC 1.3.3.6]
PIK3CA (111521403): phosphatidylinositol 4,5-bisphosphate 3-kinase catalytic subunit alpha isoform [K00922; EC 2.7.1.153]
PIK3CB (111523340): phosphatidylinositol 4,5-bisphosphate 3-kinase catalytic subunit beta isoform [K00922; EC 2.7.1.153]
PIK3CD (111544647): phosphatidylinositol 4,5-bisphosphate 3-kinase catalytic subunit delta isoform isoform X1 [K00922; EC 2.7.1.153]
PLD2 (111521351): phospholipase D2 [K01115; EC 3.1.4.4]
PLD1 (111543478): phospholipase D1 isoform X1 [K01115; EC 3.1.4.4]
FXYD2 (111540193): sodium/potassium-transporting ATPase subunit gamma [K01538]
ATP1A3 (111530437): sodium/potassium-transporting ATPase subunit alpha-3 isoform X1 [K01539; EC 7.2.2.13]
ATP1A2 (111543868): sodium/potassium-transporting ATPase subunit alpha-2 isoform X1 [K01539; EC 7.2.2.13]
111543869: sodium/potassium-transporting ATPase subunit alpha-4 [K01539; EC 7.2.2.13]
ATP1A1 (111549608): sodium/potassium-transporting ATPase subunit alpha-1 isoform X1 [K01539; EC 7.2.2.13]
ATP1B3 (111526417): sodium\/potassium-transporting ATPase subunit beta-3 [K01540]
ATP1B2 (111527101): sodium\/potassium-transporting ATPase subunit beta-2 [K01540]
ATP1B4 (111535914): protein ATP1B4 isoform X1 [K01540]
ATP1B1 (111539314): sodium\/potassium-transporting ATPase subunit beta-1 [K01540]
111549303: sodium\/potassium-transporting ATPase subunit beta-3 [K01540]
BAD (111522294): bcl2-associated agonist of cell death [K02158]
CALM3 (111520111): calmodulin-3 isoform X2 [K02183]
111527468: calmodulin-like [K02183]
CALML6 (111533474): calmodulin-like protein 6 [K02183]
CALM1 (111538211): calmodulin-1 [K02183]
111540495: calmodulin [K02183]
CALML4 (111548339): LOW QUALITY PROTEIN: calmodulin-like protein 4 [K02183]
111549204: calmodulin-alpha-like [K02183]
CALM2 (111550424): calmodulin-2 [K02183]
111552555: calmodulin-like [K02183]
111552915: calmodulin-like [K02183]
111553144: calmodulin-alpha-like [K02183]
111554058: calmodulin-like [K02183]
CALML3 (111554863): calmodulin-like protein 3 [K02183]
CALML5 (111554874): calmodulin-like protein 5 [K02183]
NFKB1 (111547971): nuclear factor NF-kappa-B p105 subunit isoform X1 [K02580]
PIK3R1 (111539891): phosphatidylinositol 3-kinase regulatory subunit alpha isoform X1 [K02649]
PIK3R3 (111548774): phosphatidylinositol 3-kinase regulatory subunit gamma [K02649]
PIK3R2 (111554247): phosphatidylinositol 3-kinase regulatory subunit beta [K02649]
F2R (111529547): proteinase-activated receptor 1 isoform X1 [K03914]
CHRM1 (111522344): muscarinic acetylcholine receptor M1 [K04129]
CHRM2 (111524771): muscarinic acetylcholine receptor M2 [K04130]
ADRB1 (111538914): adrenergic receptor beta-1 [K04141]
ADRB2 (111552618): adrenergic receptor beta-2 [K04142]
DRD1 (111521576): D(1A) dopamine receptor [K04144]
DRD2 (111539997): dopamine receptor D2 [K04145]
HTR1E (111538014): 5-hydroxytryptamine receptor 1 [K04153]
HTR1A (111541537): 5-hydroxytryptamine receptor 1 [K04153]
HTR1F (111545115): 5-hydroxytryptamine receptor 1 [K04153]
HTR1D (111547490): 5-hydroxytryptamine receptor 1 [K04153]
HTR1B (111549914): 5-hydroxytryptamine receptor 1 [K04153]
HTR4 (111552688): 5-hydroxytryptamine receptor 4 [K04160]
HTR6 (111547738): 5-hydroxytryptamine receptor 6 [K04162]
EDNRA (111552862): endothelin receptor type A [K04197]
MC2R (111553619): adrenocorticotropic hormone receptor [K04200]
NPY1R (111553551): neuropeptide Y receptor type 1 [K04204]
SSTR1 (111524474): somatostatin receptor 1 [K04217]
SSTR2 (111542470): somatostatin receptor 2 [K04218]
SSTR5 (111524173): somatostatin receptor 5 [K04221]
OXTR (111546898): oxytocin receptor [K04229]
FSHR (111550444): follicle-stimulating hormone receptor isoform X1 [K04247]
LHCGR (111550407): lutropin-choriogonadotropic hormone receptor [K04248]
TSHR (111521619): thyrotropin receptor [K04249]
PTGER2 (111549502): prostaglandin E receptor 2 [K04259]
PTGER3 (111540884): prostaglandin E receptor 3 [K04260]
ADORA1 (111522788): adenosine receptor A1 [K04265]
ADORA2A (111530551): adenosine receptor A2a [K04266]
GHSR (111543524): growth hormone secretagogue receptor [K04284]
FFAR2 (111529919): free fatty acid receptor 2 [K04328]
PRKACA (111523821): LOW QUALITY PROTEIN: cAMP-dependent protein kinase catalytic subunit alpha [K04345; EC 2.7.11.11]
PRKACB (111540404): cAMP-dependent protein kinase catalytic subunit beta isoform X1 [K04345; EC 2.7.11.11]
PRKACG (111543418): cAMP-dependent protein kinase catalytic subunit gamma isoform X1 [K04345; EC 2.7.11.11]
RAPGEF4 (111522172): Rap guanine nucleotide exchange factor 4 [K04351]
RAP1A (111556041): ras-related protein Rap-1A isoform X1 [K04353]
BDNF (111554690): brain-derived neurotrophic factor isoform X1 [K04355]
BRAF (111521522): serine/threonine-protein kinase B-raf isoform X1 [K04365; EC 2.7.11.1]
RAF1 (111546904): RAF proto-oncogene serine/threonine-protein kinase isoform X1 [K04366; EC 2.7.11.1]
MAP2K1 (111548354): dual specificity mitogen-activated protein kinase kinase 1 [K04368; EC 2.7.12.2]
MAP2K2 (111521954): dual specificity mitogen-activated protein kinase kinase 2 [K04369; EC 2.7.12.2]
MAPK3 (111525729): mitogen-activated protein kinase 3 isoform X1 [K04371; EC 2.7.11.24]
MAPK1 (111530673): mitogen-activated protein kinase 1 [K04371; EC 2.7.11.24]
FOS (111521118): proto-oncogene c-Fos [K04379]
RAC1 (111530500): ras-related C3 botulinum toxin substrate 1 [K04392]
PAK1 (111540806): serine/threonine-protein kinase PAK 1 isoform X1 [K04409; EC 2.7.11.1]
MAPK10 (111530867): mitogen-activated protein kinase 10 isoform X1 [K04440; EC 2.7.11.24]
MAPK9 (111535725): mitogen-activated protein kinase 9 isoform X1 [K04440; EC 2.7.11.24]
MAPK8 (111554538): mitogen-activated protein kinase 8 isoform X1 [K04440; EC 2.7.11.24]
NFATC1 (111551042): nuclear factor of activated T-cells, cytoplasmic 1 isoform X1 [K04446]
JUN (111523160): transcription factor AP-1 [K04448]
AKT1 (111538340): RAC-alpha serine/threonine-protein kinase [K04456; EC 2.7.11.1]
AKT3 (111545216): RAC-gamma serine/threonine-protein kinase isoform X1 [K04456; EC 2.7.11.1]
AKT2 (111554120): RAC-beta serine/threonine-protein kinase isoform X1 [K04456; EC 2.7.11.1]
EP300 (111548964): histone acetyltransferase p300 isoform X1 [K04498; EC 2.3.1.48]
CREBBP (111551734): CREB-binding protein isoform X1 [K04498; EC 2.3.1.48]
RHOA (111555593): transforming protein RhoA [K04513]
ROCK1 (111553507): rho-associated protein kinase 1 isoform X1 [K04514; EC 2.7.11.39]
CAMK2G (111537843): calcium/calmodulin-dependent protein kinase type II subunit gamma isoform X1 [K04515; EC 2.7.11.17]
CAMK2D (111547908): calcium/calmodulin-dependent protein kinase type II subunit delta isoform X1 [K04515; EC 2.7.11.17]
CAMK2B (111552236): calcium/calmodulin-dependent protein kinase type II subunit beta isoform X1 [K04515; EC 2.7.11.17]
CAMK2A (111552636): calcium/calmodulin-dependent protein kinase type II subunit alpha isoform X1 [K04515; EC 2.7.11.17]
CRHR1 (111529275): corticotropin-releasing factor receptor 1 isoform X1 [K04578]
CRHR2 (111523626): corticotropin-releasing factor receptor 2 isoform X1 [K04579]
GLP1R (111543174): glucagon-like peptide 1 receptor [K04581]
ADCYAP1R1 (111522207): pituitary adenylate cyclase-activating polypeptide type I receptor [K04587]
GABBR1 (111525923): gamma-aminobutyric acid type B receptor [K04615]
GABBR2 (111536524): gamma-aminobutyric acid type B receptor [K04615]
GNAI1 (111552452): guanine nucleotide-binding protein G(i) subunit alpha-1 [K04630]
GNAI2 (111555442): guanine nucleotide-binding protein G(i) subunit alpha-2 [K04630]
GNAI3 (111556065): guanine nucleotide-binding protein G(i) subunit alpha [K04630]
GNAS (111555637): guanine nucleotide-binding protein G(s) subunit alpha isoform X6 [K04632]
111555638: neuroendocrine secretory protein 55 [K04632]
AMH (111520731): anti-mullerian hormone [K04665]
NFKBIA (111524454): NF-kappa-B inhibitor alpha [K04734]
RELA (111522422): transcription factor p65 isoform X1 [K04735]
CACNA1C (111520328): voltage-dependent L-type calcium channel subunit alpha-1C [K04850]
CACNA1D (111524370): voltage-dependent L-type calcium channel subunit alpha-1D isoform X1 [K04851]
CACNA1S (111550963): voltage-dependent L-type calcium channel subunit alpha-1S [K04857]
KCNK2 (111537013): potassium channel subfamily K member 2 isoform X1 [K04913]
CNGA1 (111550920): cGMP-gated cation channel alpha-1 [K04948]
CNGA2 (111536010): cyclic nucleotide-gated olfactory channel [K04949]
CNGA3 (111542253): cyclic nucleotide-gated cation channel alpha-3 isoform X1 [K04950]
CNGA4 (111524637): cyclic nucleotide-gated cation channel alpha-4 [K04951]
CNGB3 (111549724): cyclic nucleotide-gated cation channel beta-3 isoform X1 [K04953]
HCN4 (111526993): potassium/sodium hyperpolarization-activated cyclic nucleotide-gated channel 4 [K04957]
RYR2 (111545297): ryanodine receptor 2 [K04962]
CFTR (111553406): cystic fibrosis transmembrane conductance regulator [K05031; EC 5.6.1.6]
GRIA1 (111552681): glutamate receptor 1 [K05197]
GRIA2 (111553388): glutamate receptor 2 isoform X2 [K05198]
GRIA3 (111536046): glutamate receptor 3 isoform X1 [K05199]
GRIA4 (111540088): glutamate receptor 4 isoform X1 [K05200]
GRIN1 (111553102): glutamate receptor ionotropic, NMDA 1 isoform X1 [K05208]
GRIN2A (111551718): glutamate receptor ionotropic, NMDA 2A isoform X1 [K05209]
GRIN2B (111552106): glutamate receptor ionotropic, NMDA 2B [K05210]
GRIN2C (111542444): glutamate receptor ionotropic, NMDA 2C [K05211]
GRIN2D (111520094): glutamate receptor ionotropic, NMDA 2D [K05212]
GRIN3A (111536207): glutamate receptor ionotropic, NMDA 3A [K05213]
GRIN3B (111526784): glutamate receptor ionotropic, NMDA 3B [K05214]
EDN3 (111555670): endothelin-3 [K05227]
POMC (111554491): pro-opiomelanocortin [K05228]
NPY (111551869): neuropeptide Y [K05232]
SST (111544272): somatostatin [K05237]
FSHB (111554706): follitropin subunit beta [K05250]
TSHB (111549640): thyrotropin subunit beta [K05251]
GHRL (111546930): ghrelin [K05254]
CRH (111549267): corticoliberin [K05256]
GIP (111537543): gastric inhibitory polypeptide [K05258]
GCG (111546066): glucagon [K05259]
ADCYAP1 (111553592): pituitary adenylate cyclase-activating polypeptide [K05262]
VIP (111538479): vasoactive intestinal peptide [K05264]
ABCC4 (111546618): ATP-binding cassette, subfamily C (CFTR/MRP), member 4 [K05673]
113219596: ATP-binding cassette, subfamily C (CFTR/MRP), member 4 [K05673]
AFDN (111550284): afadin [K05702]
VAV1 (111522605): proto-oncogene vav [K05730]
VAV2 (111523994): guanine nucleotide exchange factor VAV2 isoform X1 [K05730]
VAV3 (111530126): guanine nucleotide exchange factor VAV3 isoform X1 [K05730]
TIAM1 (111524998): T-lymphoma invasion and metastasis-inducing protein 1 isoform X1 [K05731]
SLC9A1 (111547635): solute carrier family 9 (sodium/hydrogen exchanger), member 1 [K05742]
DRD5 (111539006): dopamine receptor D5 [K05840]
ATP2B4 (111522746): plasma membrane calcium-transporting ATPase 4 isoform X1 [K05850; EC 7.2.2.10]
ATP2B3 (111535861): plasma membrane calcium-transporting ATPase 3 [K05850; EC 7.2.2.10]
ATP2B2 (111546925): plasma membrane calcium-transporting ATPase 2 isoform X2 [K05850; EC 7.2.2.10]
ATP2B1 (111548994): plasma membrane calcium-transporting ATPase 1 [K05850; EC 7.2.2.10]
PLN (111547289): phospholamban [K05852]
ATP2A3 (111521323): sarcoplasmic/endoplasmic reticulum calcium ATPase 3 [K05853; EC 7.2.2.10]
ATP2A1 (111526935): sarcoplasmic/endoplasmic reticulum calcium ATPase 1 isoform X1 [K05853; EC 7.2.2.10]
ATP2A2 (111535997): sarcoplasmic/endoplasmic reticulum calcium ATPase 2 [K05853; EC 7.2.2.10]
PLCE1 (111552185): 1-phosphatidylinositol 4,5-bisphosphate phosphodiesterase epsilon-1 isoform X1 [K05860; EC 3.1.4.11]
CAMK4 (111542684): calcium/calmodulin-dependent protein kinase type IV isoform X1 [K05869; EC 2.7.11.17]
CREB1 (111547676): cyclic AMP-responsive element-binding protein 1 isoform X1 [K05870]
PTCH1 (111521696): patched 1 [K06225]
GLI3 (111552298): transcriptional activator GLI3 isoform X1 [K06230]
HHIP (111551929): hedgehog interacting protein [K06231]
PPP1CA (111522255): serine/threonine-protein phosphatase PP1-alpha catalytic subunit [K06269; EC 3.1.3.16]
PPP1CC (111536803): serine/threonine-protein phosphatase PP1-gamma catalytic subunit [K06269; EC 3.1.3.16]
PPP1CB (111546019): serine/threonine-protein phosphatase PP1-beta catalytic subunit [K06269; EC 3.1.3.16]
PPP1R12A (111547177): protein phosphatase 1 regulatory subunit 12A isoform X1 [K06270]
111530380: hormone-sensitive lipase isoform X1 [K07188; EC 3.1.1.79]
PPARA (111548903): peroxisome proliferator-activated receptor alpha isoform X1 [K07294]
111519962: ras-related protein R-Ras [K07829]
113224120: ras-related protein R-Ras [K07829]
113224122: ras-related protein R-Ras [K07829]
113224127: ras-related protein R-Ras [K07829]
RRAS2 (111555029): ras-related protein R-Ras2 [K07830]
RAP1B (111528626): ras-related protein Rap-1b [K07836]
111532119: ras-related protein Rap-1b [K07836]
RAC2 (111549042): ras-related C3 botulinum toxin substrate 2 [K07860]
RAC3 (111527658): ras-related C3 botulinum toxin substrate 3 isoform X2 [K07861]
RAPGEF3 (111555300): Rap guanine nucleotide exchange factor 3 [K08014]
ADCY2 (111546755): adenylate cyclase type 2 [K08042; EC 4.6.1.1]
ADCY3 (111554419): adenylate cyclase type 3 isoform X1 [K08043; EC 4.6.1.1]
ADCY4 (111552878): adenylate cyclase type 4 isoform X1 [K08044; EC 4.6.1.1]
ADCY5 (111544335): adenylate cyclase type 5 [K08045; EC 4.6.1.1]
ADCY6 (111542054): adenylate cyclase type 6 isoform X1 [K08046; EC 4.6.1.1]
ADCY7 (111541238): adenylate cyclase type 7 isoform X1 [K08047; EC 4.6.1.1]
ADCY8 (111549769): adenylate cyclase type 8 isoform X1 [K08048; EC 4.6.1.1]
ADCY9 (111551667): adenylate cyclase type 9 isoform X1 [K08049; EC 4.6.1.1]
HCAR1 (111543464): hydroxycarboxylic acid receptor 1 [K08401]
HCAR2 (111538218): hydroxycarboxylic acid receptor 2/3 [K08402]
GPR119 (111531490): glucose-dependent insulinotropic receptor [K08424]
CGA (111538053): glycoprotein hormones alpha chain [K08522]
CREB5 (111551841): cyclic AMP-responsive element-binding protein 5 isoform X1 [K09047]
CREB3L3 (111521981): cyclic AMP-responsive element-binding protein 3-like protein 3 isoform X1 [K09048]
CREB3L2 (111524755): cyclic AMP-responsive element-binding protein 3-like protein 2 [K09048]
CREB3 (111536760): cyclic AMP-responsive element-binding protein 3 [K09048]
CREB3L4 (111543707): cyclic AMP-responsive element-binding protein 3-like protein 4 [K09048]
CREB3L1 (111544982): cyclic AMP-responsive element-binding protein 3-like protein 1 [K09048]
SUCNR1 (111555767): succinate receptor 1 [K10042]
ADCY10 (111539244): adenylate cyclase type 10 isoform X1 [K11265; EC 4.6.1.1]
111543017: adenylate cyclase type 10-like [K11265; EC 4.6.1.1]
TNNI3 (111521182): troponin I, cardiac muscle [K12044]
NPR1 (111543699): atrial natriuretic peptide receptor 1 [K12323; EC 4.6.1.2]
NPPA (111526313): natriuretic peptide A [K12334]
ARAP3 (111526958): Arf-GAP with Rho-GAP domain, ANK repeat and PH domain-containing protein 3 [K12490]
MYL9 (111548199): myosin regulatory light polypeptide 9 [K12755]
PDE4A (111527712): cAMP-specific 3',5'-cyclic phosphodiesterase 4A isoform X1 [K13293; EC 3.1.4.53]
PDE4B (111541291): cAMP-specific 3',5'-cyclic phosphodiesterase 4B isoform X1 [K13293; EC 3.1.4.53]
PDE4D (111541610): cAMP-specific 3',5'-cyclic phosphodiesterase 4D isoform X1 [K13293; EC 3.1.4.53]
PDE4C (111554314): cAMP-specific 3',5'-cyclic phosphodiesterase 4C isoform X1 [K13293; EC 3.1.4.53]
PDE3B (111555083): cGMP-inhibited 3',5'-cyclic phosphodiesterase B isoform X1 [K13296; EC 3.1.4.17]
FXYD1 (111529904): FXYD domain-containing ion transport regulator 1 [K13360]
PPP1R1B (111537471): protein phosphatase 1 regulatory subunit 1B [K15494]
ORAI1 (111538017): calcium release-activated calcium channel protein 1 [K16056]
EDN1 (111521783): endothelin-1 [K16366]
EDN2 (111548829): endothelin-2 [K16367]
GLI1 (111541811): zinc finger protein GLI1 [K16797]
ROCK2 (111532006): rho-associated protein kinase 2 [K17388; EC 2.7.11.39]
SOX9 (111542473): transcription factor SOX-9 [K18435]
PDE10A (111550278): cAMP and cAMP-inhibited cGMP 3',5'-cyclic phosphodiesterase 10A isoform X1 [K18438; EC 3.1.4.17, 3.1.4.35]
PDE3A (111552066): cGMP-inhibited 3',5'-cyclic phosphodiesterase A [K19021; EC 3.1.4.17]
POPDC1 (111538457): blood vessel epicardial substance [K21108]
GPHA2 (111522312): glycoprotein hormone alpha-2 [K25483]
GPHB5 (111554521): glycoprotein hormone beta-5 [K25484]
POPDC2 (111543854): popeye domain-containing protein 2 [K26206]
POPDC3 (111538458): popeye domain-containing protein 3 [K26207]
